L-kynurenine degradation in Salibacter halophilus

Class: Amino-acid degradation. Proteins placed by automatic annotation (unreviewed entries).

Sub-pathway: L-alanine and anthranilate from L-kynurenine
Step 1 of 1: kynureninase (EC 3.7.1.3). Genes: kynU (F3059_12400, A0A6N6M4A4)
  3-hydroxy-L-kynurenine + H2O = 3-hydroxyanthranilate + L-alanine + H(+) [RHEA:25143]
  L-kynurenine + H2O = anthranilate + L-alanine + H(+) [RHEA:16813]
